Organism: Gossypium hirsutum. Proteins placed by automatic annotation (unreviewed entries).

Member: 2-(3-amino-3-carboxypropyl)histidine synthase (EC 2.5.1.108). Genes: LOC107908609 (A0A1U8JM08)
  L-histidyl-[translation elongation factor 2] + S-adenosyl-L-methionine = 2-[(3S)-amino-3-carboxypropyl]-L-histidyl-[translation elongation factor 2] + S-methyl-5'-thioadenosine + H(+) [RHEA:36783]
Member: diphthine methyl ester synthase (EC 2.1.1.314). Genes: LOC107938393 (A0A1U8MJL6)
  2-[(3S)-amino-3-carboxypropyl]-L-histidyl-[translation elongation factor 2] + 4 S-adenosyl-L-methionine = diphthine methyl ester-[translation elongation factor 2] + 4 S-adenosyl-L-homocysteine + 3 H(+) [RHEA:42652]
Other members. Genes: LOC107890838 (A0A1U8HY18), LOC107899059 (A0A1U8IPS9)

Pathway: peptidyl-diphthamide biosynthesis (protein modification) in Gossypium hirsutum.
